Cellular respiration > oxidative phosphorylation > NADH dehydrogenase complex > non-core modules > beta subcomplex > component NDUFB1
Selaginella moellendorffii, MapMan bin assignment (PLAZA 5.0)

Identifier: 2.4.1.4.2.1
Parent bin: Cellular respiration > oxidative phosphorylation > NADH dehydrogenase complex > non-core modules > beta subcomplex

Genes assigned to this bin (1):
- SMO223G0003
